Organism: Davidia involucrata
Source: MapMan bin assignment (PLAZA 5.0)

Genes assigned to this bin (6):
Dinv33618, Dinv41989, Dinv36157, Dinv10648, Dinv23445, Dinv40074

MapMan bin: Protein modification > protein folding > peptidyl-prolyl isomerase (Parvulin)
Identifier: 18.13.4
Parent bin: Protein modification > protein folding
